Organism: Methanoculleus sediminis. Proteins placed by automatic annotation (unreviewed entries).

Sub-pathway: 5-phospho-alpha-D-ribose 1-diphosphate from D-ribose 5-phosphate (route I)
Step 1 of 1: ribose-phosphate diphosphokinase (EC 2.7.6.1). Genes: prs (SZ63_00400, A0A0H1R190)
  D-ribose 5-phosphate + ATP = 5-phospho-alpha-D-ribose 1-diphosphate + AMP + H(+) [RHEA:15609]

Pathway: 5-phospho-alpha-D-ribose 1-diphosphate biosynthesis (metabolic intermediate biosynthesis) in Methanoculleus sediminis.
